Protein glycosylation in Paenibacillus whitsoniae

Class: Protein modification. Proteins placed by automatic annotation (unreviewed entries).

Other members. Genes: EJQ19_15820 (A0A430JCJ0)
